Organism: Zea mays
Source: MapMan bin assignment (PLAZA 5.0)

De novo (9):
- Zm00001eb085490
- LOC100383496 (uncharacterized LOC100383496)
- Zm00001eb188860
- LOC103649574 (phosphoacetylglucosamine mutase)
- LOC100194010 (uncharacterized LOC100194010)
- LOC100282551 (UDP-N-acetylglucosamine diphosphorylase)
- LOC100283428 (glucosamine 6-phosphate N-acetyltransferase)
- LOC103633441 (UDP-N-acetylglucosamine diphosphorylase 1-like)
- LOC100279878 (UDP-N-acetylglucosamine diphosphorylase 2)

Salvage (3):
- LOC100283486 (ATPase)
- LOC100285773 (ATPase)
- LOC103644041 (N-acetyl-D-glucosamine kinase pseudogene)

MapMan bin: Carbohydrate metabolism > nucleotide sugar biosynthesis > UDP-N-acetylglucosamine biosynthesis
Identifier: 3.13.9
Parent bin: Carbohydrate metabolism > nucleotide sugar biosynthesis
Child terms with annotated genes: Carbohydrate metabolism > nucleotide sugar biosynthesis > UDP-N-acetylglucosamine biosynthesis > de novo biosynthesis (9); Carbohydrate metabolism > nucleotide sugar biosynthesis > UDP-N-acetylglucosamine biosynthesis > salvage biosynthesis (3)
